Mical3
Organism: Mus musculus (translated from human by orthology)
Evidence: text mining, prediction, high-throughput screens or automatic expansion of pathway diagrams; not curated as such by hand
Identifier: Q8CJ19
Protein name: [F-actin]-monooxygenase MICAL3

Text-mined or predicted regulation:
- Prdm14 (PR domain zinc finger protein 14) regulates transcription of Mical3 [PAZAR, DoRothEA confidence D; PMID 20953172]
- Transcription factors without a cited paper, each regulates transcription of Mical3: Arid3a, Ascl1, Atf1, Atf7, Bcl11a, Bcl6, Creb1, Creb3l1, Crem, E2f6, Ebf1, Elf1, Epas1, Erg, Etv1, Foxp2, Gabpa, Gata1, Gm28047, Hnf4g, Hsf1, Junb, Kdm5b, Klf1, Klf13, Klf5, Klf9, Max, Maz, Meis2, Mnt, Mxi1, Myb, Myc, Mycn, Myod1, Neurod1, Nfe2, Nfe2l2, Nfya, Nfyb, Nr2f1, Nrf1, Pbx2, Rbpj, Runx3, Rxra, Six2, Smad1, Snai2, Sp1, Tal1, Tbp, Tcf3, Tcf7, Tead4, Terf1, Thap1, Tp53, Tp63, Twist1, Vdr, Yy1, Zbtb7a, Zeb1, Zeb2, Zhx2, Zkscan1, Znf143, Znf207, Znf750 [ReMap, DoRothEA confidence D]; Bhlhe40, Pax5, Srebf1 [HOCOMOCO, JASPAR, ReMap, DoRothEA confidence C]; Cebpa, E2f4, Fos, Foxa1, Sox2, Stat1 [PAZAR, DoRothEA confidence D]; Ctcf, E2f1, Egr1, Ets1, Hnf4a, Mitf, Tfap2c, Znf263 [PAZAR, ReMap, DoRothEA confidence B]; Esr1 [ARACNe-GTEx, PAZAR, DoRothEA confidence D]; Gata3 [JASPAR, PAZAR, DoRothEA confidence C]; Klf4, Nfkb1 [HOCOMOCO, ReMap, DoRothEA confidence C]; Pknox1 [ARACNe-GTEx, ReMap, DoRothEA confidence C]